Chromatin organisation > post-translational histone modification > PRC1 bifunctional histone ubiquitination and methylation reader complex > core components > modification writer component BMI1
Medicago truncatula, MapMan bin assignment (PLAZA 5.0)

Identifier: 12.3.6.1.1
Parent bin: Chromatin organisation > post-translational histone modification > PRC1 bifunctional histone ubiquitination and methylation reader complex > core components

Genes assigned to this bin (4):
- Medtr1g057690
- Medtr1g093150
- Medtr7g096210
- Medtr7g115240
